Endometrial cancer - Sarcophilus harrisii (Tasmanian devil)
KEGG pathway shr05213
Organism: Sarcophilus harrisii (Tasmanian devil) (Eukaryotes > Animals > Mammals > other Metatheria)
Derived from the reference map by orthology, which does not show that the pathway is active here.
Class: Human Diseases > Cancer: specific types

Endometrial cancer (EC) is the most common gynaecological malignancy and the fourth most common malignancy in women in the developed world after breast, colorectal and lung cancer. Two types of endometrial carcinoma are distinguished with respect to biology and clinical course. Type-I carcinoma is related to hyperestrogenism by association with endometrial hyperplasia, frequent expression of estrogen and progesterone receptors and younger age, whereas type-II carcinoma is unrelated to estrogen, associated with atrophic endometrium, frequent lack of estrogen and progesterone receptors and older age. The morphologic differences in these cancers are mirrored in their molecular genetic profile with type I showing defects in DNA-mismatch repair and mutations in PTEN, K-ras, and beta-catenin, and type II showing aneuploidy, p53 mutations, and her2/neu amplification.

Interactions and regulation (reference wiring, genes placed by orthology):
* Key: -> activation, -| inhibition, => induced expression, =| repressed expression, --- binding, -+- dissociation, ..> indirect effect, -/- lost interaction, ... state change.
* PTEN -/- Phosphatidylinositol-3,4,5-trisphosphate
* EGF -> EGFR
* EGFR -> PIK3CB group (PIK3CB, PIK3CA, PIK3CD, PIK3R1, PIK3R2, PIK3R3); GRB2
* GRB2 -> SOS1/SOS2
* SOS1/SOS2 -> HRAS group (HRAS, KRAS, NRAS, 100929168 [HRAS], 100927252 [KRAS], 100929426 [KRAS])
* HRAS group -> BRAF/RAF1/ARAF
* BRAF/RAF1/ARAF -> MAP2K1/MAP2K2 (phosphorylation)
* MAP2K1/MAP2K2 -> MAPK1/MAPK3 (phosphorylation)
* MAPK1/MAPK3 -> ELK1 (phosphorylation)
* PIK3CB group is linked to PDPK1 and ILK via Phosphatidylinositol-3,4,5-trisphosphate
* ILK -> AKT3/AKT1/AKT2 (phosphorylation)
* AKT3/AKT1/AKT2 -| CASP9; BAD; FOXO3 (phosphorylation)
* PDPK1 -> AKT3/AKT1/AKT2 (phosphorylation)
* KRAS/100927252 [KRAS]/100929426 [KRAS] -> BRAF/RAF1/ARAF
* the complex of AXIN1/AXIN2 + GSK3B + APC/APC2 -/- CTNNB1
* CTNNB1 -> TCF7 group (TCF7, TCF7L1, TCF7L2, LEF1)
* TCF7 group => MYC; CCND1
* TP53 -/- CDKN1A; GADD45B/GADD45G/GADD45A; BAK1; DDB2; POLK

Genes:
* EGF (100933169): pro-epidermal growth factor isoform X1 [K04357]
* EGFR (100914017): epidermal growth factor receptor isoform X1 [K04361; EC 2.7.10.1]
* PIK3CB (100929811): phosphatidylinositol 4,5-bisphosphate 3-kinase catalytic subunit beta isoform [K00922; EC 2.7.1.153]
* PIK3CA (100932099): phosphatidylinositol 4,5-bisphosphate 3-kinase catalytic subunit alpha isoform [K00922; EC 2.7.1.153]
* PIK3CD (105749979): phosphatidylinositol 4,5-bisphosphate 3-kinase catalytic subunit delta isoform [K00922; EC 2.7.1.153]
* PIK3R1 (100924976): phosphatidylinositol 3-kinase regulatory subunit alpha isoform X2 [K02649]
* PIK3R2 (100926892): phosphatidylinositol 3-kinase regulatory subunit beta [K02649]
* PIK3R3 (100935230): phosphatidylinositol 3-kinase regulatory subunit gamma isoform X1 [K02649]
* PTEN (100927199): phosphatidylinositol 3,4,5-trisphosphate 3-phosphatase and dual-specificity protein phosphatase PTEN [K01110; EC 3.1.3.16, 3.1.3.48, 3.1.3.67]
* PDPK1 (100917568): 3-phosphoinositide-dependent protein kinase 1 isoform X1 [K06276; EC 2.7.11.1]
* ILK (100915068): integrin-linked protein kinase isoform X1 [K06272; EC 2.7.11.1]
* AKT3 (100913262): RAC-gamma serine/threonine-protein kinase [K04456; EC 2.7.11.1]
* AKT1 (100917987): RAC-alpha serine/threonine-protein kinase [K04456; EC 2.7.11.1]
* AKT2 (100925440): RAC-beta serine/threonine-protein kinase [K04456; EC 2.7.11.1]
* CASP9 (100931481): caspase-9 [K04399; EC 3.4.22.62]
* BAD (100923199): bcl2-associated agonist of cell death isoform X1 [K02158]
* FOXO3 (100917083): forkhead box protein O3 [K09408]
* GRB2 (100928380): growth factor receptor-bound protein 2 [K04364]
* SOS1 (100931009): son of sevenless homolog 1 isoform X2 [K03099]
* SOS2 (100932999): son of sevenless homolog 2 isoform X1 [K03099]
* 100929168: ras-like protein [K02833]
* HRAS (116419913): GTPase HRas [K02833]
* KRAS (100915526): GTPase KRas isoform X1 [K07827]
* 100927252: ras-related protein Rab-26-like [K07827]
* 100929426: ras protein let-60-like [K07827]
* NRAS (100928986): GTPase NRas [K07828]
* ARAF (100913901): serine/threonine-protein kinase A-Raf [K08845; EC 2.7.11.1]
* BRAF (100934801): serine/threonine-protein kinase B-raf isoform X1 [K04365; EC 2.7.11.1]
* RAF1 (100935202): RAF proto-oncogene serine/threonine-protein kinase isoform X2 [K04366; EC 2.7.11.1]
* MAP2K1 (100921899): dual specificity mitogen-activated protein kinase kinase 1 isoform X1 [K04368; EC 2.7.12.2]
* MAP2K2 (100917396): dual specificity mitogen-activated protein kinase kinase 2 isoform X1 [K04369; EC 2.7.12.2]
* MAPK1 (100913231): mitogen-activated protein kinase 1 isoform X1 [K04371; EC 2.7.11.24]
* MAPK3 (100934330): mitogen-activated protein kinase 3 [K04371; EC 2.7.11.24]
* ELK1 (100914678): ETS domain-containing protein Elk-1 [K04375]
* MLH1 (100931562): DNA mismatch repair protein Mlh1 [K08734]
* CDH1 (100920258): cadherin-1 [K05689]
* CTNNB1 (100930636): catenin beta-1 isoform X1 [K02105]
* CTNNA3 (100921282): catenin alpha-3 isoform X1 [K05691]
* CTNNA2 (100925228): catenin alpha-2 isoform X1 [K05691]
* 100930828: catenin alpha-1 [K05691]
* AXIN1 (100923576): axin-1 isoform X1 [K02157]
* AXIN2 (100933740): axin-2 isoform X1 [K04385]
* APC (100915224): adenomatous polyposis coli protein isoform X1 [K02085]
* APC2 (100925931): adenomatous polyposis coli protein 2 isoform X1 [K02085]
* GSK3B (100920192): glycogen synthase kinase-3 beta isoform X1 [K03083; EC 2.7.11.26]
* TCF7 (100930141): transcription factor 7 isoform X1 [K02620]
* TCF7L1 (100922609): transcription factor 7-like 1 [K04490]
* TCF7L2 (100922675): transcription factor 7-like 2 isoform X11 [K04491]
* LEF1 (100934638): lymphoid enhancer-binding factor 1 isoform X1 [K04492]
* MYC (100921308): myc proto-oncogene protein [K04377]
* CCND1 (100917462): G1/S-specific cyclin-D1 [K04503]
* TP53 (100922473): cellular tumor antigen p53 isoform X1 [K04451]
* CDKN1A (100926666): cyclin-dependent kinase inhibitor 1 [K06625]
* GADD45B (100920439): growth arrest and DNA damage-inducible protein GADD45 beta [K04402]
* GADD45G (100926902): growth arrest and DNA damage-inducible protein GADD45 gamma [K04402]
* GADD45A (116423727): growth arrest and DNA damage-inducible protein GADD45 alpha [K04402]
* BAK1 (100916731): bcl-2 homologous antagonist/killer isoform X2 [K14021]
* DDB2 (100916232): DNA damage-binding protein 2 [K10140]
* POLK (100923657): DNA polymerase kappa isoform X1 [K03511; EC 2.7.7.7]
* ERBB2 (100914727): receptor tyrosine-protein kinase erbB-2 isoform X1 [K05083; EC 2.7.10.1]
